A KEGG organism pathway
Organism: Pteronotus mesoamericanus (Parnell's mustached bat) (Eukaryotes > Animals > Mammals > Chiroptera)
Derived from the reference map by orthology, which does not show that the pathway is active here.

Interactions and regulation (reference wiring, genes placed by orthology)
  GHRH activates GHRHR.
  GHRHR activates GNAS/129070597 [GNAS].
  GNAS/129070597 [GNAS] activates ADCY1 group (ADCY1, ADCY2, ADCY3, ADCY4, ADCY5, ADCY6, ADCY7, ADCY8, ADCY9, ADCY10, 129067027 [ADCY10]).
  ADCY1 group activates 3',5'-Cyclic AMP.
  3',5'-Cyclic AMP activates PRKACA/PRKACB.
  PRKACA/PRKACB activates CREB1 group (CREB1, ATF2, ATF4, CREB3L4, CREB3L2, CREB3L3, CREB3, CREB3L1, CREB5, ATF6B) by phosphorylation.
  PRKACA/PRKACB indirectly activates CACNA1S group (CACNA1S, CACNA1C, CACNA1D, CACNA1F).
  CREB1 group induces expression of POU1F1 and FOS.
  FOS induces expression of GH1.
  POU1F1 induces expression of GH1.
  SST activates SSTR1 group (SSTR1, SSTR2, SSTR3, SSTR5).
  SSTR1 group activates GNAI1/GNAI3/GNAI2.
  GNAI1/GNAI3/GNAI2 inhibits ADCY1 group.
  GHRL activates GHSR.
  GHSR activates GNA11/129078244 [GNAQ].
  GHSR binds MRAP2.
  GNA11/129078244 [GNAQ] activates PLCB2 group (PLCB2, PLCB3, PLCB4, PLCB1).
  PLCB2 group activates Diacylglycerol and D-myo-Inositol 1,4,5-trisphosphate.
  Diacylglycerol activates PRKCA/PRKCB/PRKCG.
  D-myo-Inositol 1,4,5-trisphosphate activates ITPR1/ITPR2/ITPR3.
  Calcium cation activates PRKCA/PRKCB/PRKCG.
  PRKCA/PRKCB/PRKCG activates CACNA1S group.
  GH1 activates GHR.
  GHR activates JAK2.
  JAK2 activates PLCG1/PLCG2, SHC1 group (SHC1, SHC2, SHC3, SHC4), STAT1 group (STAT1, STAT3, STAT5A, 129086955 [STAT5B]), IRS1/IRS2/IRS4 and PTK2.
  PLCG1/PLCG2 activates Diacylglycerol and D-myo-Inositol 1,4,5-trisphosphate.
  SHC1 group activates GRB2.
  GRB2 activates SOS1/129064134 [SOS].
  SOS1/129064134 [SOS] activates HRAS/KRAS/NRAS.
  HRAS/KRAS/NRAS activates RAF1.
  RAF1 activates MAP2K1/MAP2K2 by phosphorylation.
  MAP2K1/MAP2K2 activates MAPK3/MAPK1 by phosphorylation.
  MAPK3/MAPK1 induces expression of IGF1, JUNB, SOCS1 group (SOCS1, SOCS2, SOCS3, 129066770 [SOCS2]), IGFALS, FOS and IGFBP3.
  IRS1/IRS2/IRS4 activates PIK3R3 group (PIK3R3, PIK3R1, PIK3R2, PIK3CD, PIK3CA, PIK3CB).
  PIK3R3 group activates AKT1/AKT3/AKT2.
  AKT1/AKT3/AKT2 inhibits GSK3B.
  AKT1/AKT3/AKT2 indirectly activates MTOR.
  MTOR induces expression of IGF1, JUNB, SOCS1 group, IGFALS, FOS and IGFBP3.
  GSK3B represses expression of IGF1, JUNB, SOCS1 group, IGFALS, FOS and IGFBP3.
  STAT1 group induces expression of IGF1, JUNB, SOCS1 group, IGFALS, FOS and IGFBP3.
  PTK2 activates BCAR1 and CRK/CRKL.
  CRK/CRKL activates MAP3K1.
  MAP3K1 activates MAP2K3/MAP2K4/MAP2K6 by phosphorylation.
  MAP2K3/MAP2K4/MAP2K6 activates MAPK9/MAPK8/MAPK10 and MAPK14 group (MAPK14, MAPK13, MAPK12, MAPK11) by phosphorylation.
  BCAR1 activates MAP3K1.

Genes
  PIK3CD (129075675): phosphatidylinositol 4,5-bisphosphate 3-kinase catalytic subunit delta isoform isoform X1 [K00922; EC 2.7.1.153]
  PIK3CA (129076577): phosphatidylinositol 4,5-bisphosphate 3-kinase catalytic subunit alpha isoform [K00922; EC 2.7.1.153]
  PIK3CB (129088291): phosphatidylinositol 4,5-bisphosphate 3-kinase catalytic subunit beta isoform [K00922; EC 2.7.1.153]
  PLCG1 (129070698): 1-phosphatidylinositol 4,5-bisphosphate phosphodiesterase gamma-1 [K01116; EC 3.1.4.11]
  PIK3R3 (129069407): phosphatidylinositol 3-kinase regulatory subunit gamma isoform X1 [K02649]
  PIK3R1 (129074590): phosphatidylinositol 3-kinase regulatory subunit alpha isoform X1 [K02649]
  PIK3R2 (129074969): phosphatidylinositol 3-kinase regulatory subunit beta [K02649]
  PRKCA (129070225): protein kinase C alpha type [K02677; EC 2.7.11.13]
  HRAS (129073113): GTPase HRas isoform X1 [K02833]
  GSK3B (129069640): glycogen synthase kinase-3 beta isoform X1 [K03083; EC 2.7.11.26]
  129064134: son of sevenless [K03099]
  SOS1 (129066034): son of sevenless homolog 1 isoform X1 [K03099]
  SSTR1 (129076487): somatostatin receptor type 1 [K04217]
  SSTR2 (129070125): somatostatin receptor type 2 [K04218]
  SSTR3 (129071251): somatostatin receptor type 3 [K04219]
  SSTR5 (129083351): somatostatin receptor type 5 [K04221]
  GHSR (129073376): growth hormone secretagogue receptor type 1 [K04284]
  PRKACA (129061554): cAMP-dependent protein kinase catalytic subunit alpha [K04345; EC 2.7.11.11]
  PRKACB (129065641): cAMP-dependent protein kinase catalytic subunit beta isoform X1 [K04345; EC 2.7.11.11]
  GRB2 (129086587): growth factor receptor-bound protein 2 [K04364]
  RAF1 (129088423): RAF proto-oncogene serine/threonine-protein kinase isoform X1 [K04366; EC 2.7.11.1]
  MAP2K1 (129064157): dual specificity mitogen-activated protein kinase kinase 1 [K04368; EC 2.7.12.2]
  MAP2K2 (129078155): dual specificity mitogen-activated protein kinase kinase 2 [K04369; EC 2.7.12.2]
  MAPK3 (129078069): mitogen-activated protein kinase 3 [K04371; EC 2.7.11.24]
  MAPK1 (129086248): mitogen-activated protein kinase 1 [K04371; EC 2.7.11.24]
  ATF4 (129077836): cyclic AMP-dependent transcription factor ATF-4 [K04374]
  FOS (129065732): protein c-Fos [K04379]
  MAP3K1 (129071974): mitogen-activated protein kinase kinase kinase 1 [K04416; EC 2.7.11.25]
  MAP2K4 (129068797): dual specificity mitogen-activated protein kinase kinase 4 isoform X1 [K04430; EC 2.7.12.2]
  MAP2K3 (129068738): dual specificity mitogen-activated protein kinase kinase 3 [K04432; EC 2.7.12.2]
  MAP2K6 (129070245): dual specificity mitogen-activated protein kinase kinase 6 isoform X1 [K04433; EC 2.7.12.2]
  CRK (129070345): adapter molecule crk isoform X1 [K04438]
  CRKL (129086337): crk-like protein [K04438]
  MAPK9 (129065007): mitogen-activated protein kinase 9 isoform X1 [K04440; EC 2.7.11.24]
  MAPK8 (129069687): mitogen-activated protein kinase 8 isoform X1 [K04440; EC 2.7.11.24]
  MAPK10 (129085376): mitogen-activated protein kinase 10 isoform X1 [K04440; EC 2.7.11.24]
  MAPK14 (129067412): mitogen-activated protein kinase 14 isoform X1 [K04441; EC 2.7.11.24]
  MAPK13 (129067413): mitogen-activated protein kinase 13 [K04441; EC 2.7.11.24]
  MAPK12 (129068299): mitogen-activated protein kinase 12 [K04441; EC 2.7.11.24]
  MAPK11 (129068300): mitogen-activated protein kinase 11 [K04441; EC 2.7.11.24]
  JAK2 (129078300): tyrosine-protein kinase JAK2 [K04447; EC 2.7.10.2]
  ATF2 (129061773): cyclic AMP-dependent transcription factor ATF-2 [K04450]
  AKT1 (129066231): RAC-alpha serine/threonine-protein kinase [K04456; EC 2.7.11.1]
  AKT3 (129073033): RAC-gamma serine/threonine-protein kinase [K04456; EC 2.7.11.1]
  AKT2 (129076641): RAC-beta serine/threonine-protein kinase [K04456; EC 2.7.11.1]
  EP300 (129077851): histone acetyltransferase p300 [K04498; EC 2.3.1.48]
  CREBBP (129083641): CREB-binding protein isoform X1 [K04498; EC 2.3.1.48]
  GHRHR (129068834): growth hormone-releasing hormone receptor [K04584]
  GNAI1 (129063302): guanine nucleotide-binding protein G(i) subunit alpha-1 [K04630]
  GNAI3 (129063882): guanine nucleotide-binding protein G(i) subunit alpha-3 [K04630]
  GNAI2 (129087786): guanine nucleotide-binding protein G(i) subunit alpha-2 [K04630]
  GNAS (129070595): guanine nucleotide-binding protein G(s) subunit alpha isoforms XLas isoform X1 [K04632]
  129070597: neuroendocrine secretory protein 55-like [K04632]
  129078244: guanine nucleotide-binding protein G(q) subunit alpha [K04634]
  GNA11 (129074308): guanine nucleotide-binding protein subunit alpha-11 [K04635]
  STAT3 (129086937): signal transducer and activator of transcription 3 isoform X1 [K04692]
  SOCS1 (129083397): suppressor of cytokine signaling 1 [K04694]
  129066770: suppressor of cytokine signaling 2 [K04695]
  SOCS2 (129075951): suppressor of cytokine signaling 2 [K04695]
  SOCS3 (129086506): suppressor of cytokine signaling 3 [K04696]
  CACNA1C (129073529): voltage-dependent L-type calcium channel subunit alpha-1C [K04850]
  CACNA1D (129088299): voltage-dependent L-type calcium channel subunit alpha-1D isoform X1 [K04851]
  CACNA1F (129065030): LOW QUALITY PROTEIN: voltage-dependent L-type calcium channel subunit alpha-1F [K04853]
  CACNA1S (129072943): voltage-dependent L-type calcium channel subunit alpha-1S [K04857]
  ITPR1 (129087685): inositol 1,4,5-trisphosphate receptor type 1 isoform X1 [K04958]
  ITPR2 (129084965): inositol 1,4,5-trisphosphate receptor type 2 [K04959]
  ITPR3 (129067386): inositol 1,4,5-trisphosphate receptor type 3 [K04960]
  GHR (129079016): growth hormone receptor isoform X1 [K05080]
  SST (129079976): somatostatin [K05237]
  GHRL (129087942): ghrelin [K05254]
  GHRH (129070461): growth hormone-releasing hormone [K05260]
  GH1 (129070175): somatotropin [K05438]
  IGF1 (129071377): insulin-like growth factor I isoform X1 [K05459]
  PTK2 (129084348): focal adhesion kinase 1 isoform X1 [K05725; EC 2.7.10.2]
  BCAR1 (129075188): breast cancer anti-estrogen resistance protein 1 isoform X1 [K05726]
  PLCB2 (129064066): 1-phosphatidylinositol 4,5-bisphosphate phosphodiesterase beta-2 [K05858; EC 3.1.4.11]
  PLCB3 (129068613): 1-phosphatidylinositol 4,5-bisphosphate phosphodiesterase beta-3 [K05858; EC 3.1.4.11]
  PLCB4 (129070855): 1-phosphatidylinositol 4,5-bisphosphate phosphodiesterase beta-4 isoform X1 [K05858; EC 3.1.4.11]
  PLCB1 (129070857): 1-phosphatidylinositol 4,5-bisphosphate phosphodiesterase beta-1 isoform X1 [K05858; EC 3.1.4.11]
  PLCG2 (129075160): 1-phosphatidylinositol 4,5-bisphosphate phosphodiesterase gamma-2 [K05859; EC 3.1.4.11]
  CREB1 (129080390): cyclic AMP-responsive element-binding protein 1 isoform X1 [K05870]
  SHC1 (129062405): SHC-transforming protein 1 [K06279]
  IRS2 (129071212): insulin receptor substrate 2 isoform X1 [K07187]
  MTOR (129075656): serine/threonine-protein kinase mTOR [K07203; EC 2.7.11.1]
  KRAS (129084969): GTPase KRas isoform X1 [K07827]
  NRAS (129063946): GTPase NRas [K07828]
  ADCY1 (129068928): adenylate cyclase type 1 [K08041; EC 4.6.1.1]
  ADCY2 (129074539): adenylate cyclase type 2 isoform X1 [K08042; EC 4.6.1.1]
  ADCY3 (129067273): adenylate cyclase type 3 [K08043; EC 4.6.1.1]
  ADCY4 (129074168): adenylate cyclase type 4 [K08044; EC 4.6.1.1]
  ADCY5 (129071827): adenylate cyclase type 5 [K08045; EC 4.6.1.1]
  ADCY6 (129084881): adenylate cyclase type 6 [K08046; EC 4.6.1.1]
  ADCY7 (129068161): adenylate cyclase type 7 [K08047; EC 4.6.1.1]
  ADCY8 (129084082): adenylate cyclase type 8 [K08048; EC 4.6.1.1]
  ADCY9 (129083643): adenylate cyclase type 9 [K08049; EC 4.6.1.1]
  JUNB (129062563): transcription factor JunB [K09028]
  CREB5 (129063111): cyclic AMP-responsive element-binding protein 5 [K09047]
  CREB3L4 (129062388): LOW QUALITY PROTEIN: cyclic AMP-responsive element-binding protein 3-like protein 4 [K09048]
  CREB3L2 (129062851): cyclic AMP-responsive element-binding protein 3-like protein 2 isoform X1 [K09048]
  CREB3L3 (129078156): cyclic AMP-responsive element-binding protein 3-like protein 3 isoform X1 [K09048]
  CREB3 (129079431): cyclic AMP-responsive element-binding protein 3 isoform X1 [K09048]
  CREB3L1 (129081516): cyclic AMP-responsive element-binding protein 3-like protein 1 [K09048]
  ATF6B (129067339): cyclic AMP-dependent transcription factor ATF-6 beta isoform X1 [K09049]
  POU1F1 (129080021): POU domain transcription factor, class 1 [K09363]
  IGFBP3 (129068926): insulin-like growth factor-binding protein 3 isoform X1 [K10138]
  STAT1 (129065467): signal transducer and activator of transcription 1-alpha/beta isoform X1 [K11220]
  STAT5A (129087067): signal transducer and activator of transcription 5A [K11223]
  129086955: signal transducer and activator of transcription 5B [K11224]
  129067027: adenylate cyclase 10 [K11265; EC 4.6.1.1]
  ADCY10 (129081909): adenylate cyclase type 10 [K11265; EC 4.6.1.1]
  IRS1 (129080305): insulin receptor substrate 1 [K16172]
  IGFALS (129083572): insulin-like growth factor-binding protein complex acid labile subunit [K17256]
  IRS4 (129076254): insulin receptor substrate 4 [K17446]
  SHC2 (129072430): SHC-transforming protein 2 [K17447]
  SHC3 (129082357): SHC-transforming protein 3 [K17448]
  SHC4 (129064266): SHC-transforming protein 4 [K17449]
  PRKCB (129076731): protein kinase C beta type isoform X1 [K19662; EC 2.7.11.13]
  PRKCG (129081586): protein kinase C gamma type isoform X1 [K19663; EC 2.7.11.13]
  MRAP2 (129067131): melanocortin-2 receptor accessory protein 2 [K25968]

The pathway described above: Growth hormone synthesis, secretion and action - Pteronotus mesoamericanus (Parnell's mustached bat)
KEGG pathway ppam04935
Class: Organismal Systems > Endocrine system
